EMBL GEMs Thermobifida cellulosilytica TB100: Murein Biosynthesis
Organism: Thermobifida cellulosilytica TB100
8 reactions and 5 genes.
The model file names no subsystems; reactions are grouped by the subsystem or pathway that their identifiers have in BiGG, VMH, KEGG or MetaCyc, so a group may be only a fragment of its pathway.

reaction | equation | compartment | EC | gene rule | PMID
Murein D,D-carboxypeptidase (murein5p3p) (periplasm) | H2O + Two linked disacharide pentapeptide and tripeptide murein units (uncrosslinked, middle of chain) => D-Alanine + Two linked disacharide tetrapeptide and tripeptide murein units (uncrosslinked, middle of chain) | periplasm | 3.4.16.4 | WP_068756233.1 | -
Murein polymerizing transglycosylase | 2 Undecaprenyl-diphospho-N-acetylmuramoyl-(N-acetylglucosamine)-L-ala-D-glu-meso-2,6-diaminopimeloyl-D-ala-D-ala [cytosol] => 2 H+ [cytosol] + 2 Undecaprenyl diphosphate [cytosol] + Two linked disacharide pentapeptide murein units (uncrosslinked, middle of chain) [periplasm] | several | - | WP_068754606.1 or WP_083947875.1 or (WP_068754606.1 and WP_083947955.1) | -
Murein crosslinking transpeptidase 1A:(A2pm->D-ala) (periplasm) | Two linked disacharide pentapeptide murein units (uncrosslinked, middle of chain) => D-Alanine + Two disacharide linked murein units, pentapeptide crosslinked tetrapeptide (A2pm->D-ala) (middle of chain) | periplasm | - | WP_068754606.1 or WP_068757737.1 | -
Murein D,D-carboxypeptidase (murein5px4p) (periplasm) | H2O + Two disacharide linked murein units, pentapeptide crosslinked tetrapeptide (A2pm->D-ala) (middle of chain) => D-Alanine + Two disacharide linked murein units, tetrapeptide corsslinked tetrapeptide (A2pm->D-ala) (middle of chain) | periplasm | 3.4.16.4 | WP_068756233.1 | -
Murein crosslinking transpeptidase 1B:(A2pm->A2pm) (periplasm) | Two linked disacharide pentapeptide murein units (uncrosslinked, middle of chain) => D-Alanyl-D-alanine + Two disacharide linked murein units, pentapeptide corsslinked tripeptide (A2pm->A2pm) (middle of chain) | periplasm | - | WP_068754606.1 or WP_068757737.1 | -
Murein D,D-carboxypeptidase (murein5p5p) (periplasm) | H2O + Two linked disacharide pentapeptide murein units (uncrosslinked, middle of chain) => D-Alanine + Two linked disacharide pentapeptide and tetrapeptide murein units (uncrosslinked, middle of chain) | periplasm | 3.4.16.4 | WP_068756233.1 | -
Murein D,D-carboxypeptidase (murein5p4p) (periplasm) | H2O + Two linked disacharide pentapeptide and tetrapeptide murein units (uncrosslinked, middle of chain) => D-Alanine + Two linked disacharide tetrapeptide murein units (uncrosslinked, middle of chain) | periplasm | 3.4.16.4 | WP_068756233.1 | -
Murein L,D-carboxypeptidase (murein4p4p) (periplasm) | H2O + Two linked disacharide tetrapeptide murein units (uncrosslinked, middle of chain) => D-Alanine + Two linked disacharide tetrapeptide and tripeptide murein units (uncrosslinked, middle of chain) | periplasm | 3.4.17.13 | - | -

Genes: WP_068754606.1, WP_068757737.1, WP_068756233.1, WP_083947875.1, WP_083947955.1